Organism: Oryza brachyantha
Source: MapMan bin assignment (PLAZA 5.0)

Cleavage factor (1):
OB12G15010

Polynucleotide kinase (2):
- OB01G15400
- OB01G25780

Processing factor (1):
- LOC102719576 (pumilio homolog 24)

MapMan bin: Protein biosynthesis > ribosome biogenesis > rRNA biosynthesis > ITS2 rRNA removal
Identifier: 17.1.1.9
Parent bin: Protein biosynthesis > ribosome biogenesis > rRNA biosynthesis
Child terms with annotated genes: Protein biosynthesis > ribosome biogenesis > rRNA biosynthesis > ITS2 rRNA removal > pre-rRNA cleavage factor (LAS1) (1); Protein biosynthesis > ribosome biogenesis > rRNA biosynthesis > ITS2 rRNA removal > polynucleotide kinase (GRC3) (2); Protein biosynthesis > ribosome biogenesis > rRNA biosynthesis > ITS2 rRNA removal > rRNA processing factor (APUM24) (1)
